Organism: Punica granatum
Source: MapMan bin assignment (PLAZA 5.0)

Ligase forming carbon-sulfur bond (3):
PGR031G0650, PGR042G3038, PGR083G2460

MapMan bin: Enzyme classification > EC_6 ligases
Identifier: 50.6
Parent bin: Enzyme classification
Child terms with annotated genes: Enzyme classification > EC_6 ligases > EC_6.2 ligase forming carbon-sulfur bond (3)
